Pathway: Glycerolipid metabolism - Eptesicus fuscus (big brown bat)
KEGG pathway efus00561
Organism: Eptesicus fuscus (big brown bat) (Eukaryotes > Animals > Mammals > Chiroptera)
Genes are placed on KEGG's reference pathway by orthology. The organism may not use every step.
Class: Metabolism > Lipid metabolism

Triacylglycerol biosynthesis (module M00089, complete in this genome)
(1) sn-Glycerol 3-phosphate => 1-Acyl-sn-glycerol 3-phosphate. sn-Glycerol 3-phosphate + Acyl-CoA <=> 1-Acyl-sn-glycerol 3-phosphate + CoA (R00851, EC 2.3.1.15). Catalysed by glycerol-3-phosphate O-acyltransferase 1/2: GPAM (103288563), GPAT2 (103303585); glycerol-3-phosphate O-acyltransferase 3/4: GPAT3 (103287883), GPAT4 (103288172).
(2) 1-Acyl-sn-glycerol 3-phosphate => Phosphatidate. Phosphatidate + CoA <=> 1-Acyl-sn-glycerol 3-phosphate + Acyl-CoA (R02241, EC 2.3.1.51). Catalysed by lysophosphatidate acyltransferase: AGPAT2 (103296132), AGPAT1 (103300448); lysocardiolipin and lysophospholipid acyltransferase: LCLAT1 (103305489); lysophospholipid acyltransferase 1/2: MBOAT2 (103283179), MBOAT1 (103290150); lysophosphatidic acid acyltransferase / lysophosphatidylinositol acyltransferase: AGPAT3 (103289785), AGPAT4 (103299828); lysophosphatidiate acyltransferase: AGPAT5 (103300852).
(3) Phosphatidate => 1,2-Diacyl-sn-glycerol. Phosphatidate + H2O <=> 1,2-Diacyl-sn-glycerol + Orthophosphate (R02239, EC 3.1.3.4). Catalysed by phospholipid phosphatase: PLPP3 (103284057), PLPP2 (103294328), PLPP1 (103303104); phosphatidate phosphatase LPIN: LPIN3 (103301499), LPIN2 (103303025), LPIN1 (103305585); diacylglycerol diphosphate phosphatase / phosphatidate phosphatase: PLPP5 (103290254), PLPP4 (103302465).
(4) 1,2-Diacyl-sn-glycerol => Triacylglycerol. Triacylglycerol + CoA <=> 1,2-Diacyl-sn-glycerol + Acyl-CoA (R02251, EC 2.3.1.20). Catalysed by diacylglycerol O-acyltransferase 1: DGAT1 (103302653); diacylglycerol O-acyltransferase 2: DGAT2 (103293682); 2-acylglycerol O-acyltransferase 3: MOGAT3 (103286242).

Acylglycerol degradation (module M00098, complete in this genome)
(1) Triacylglycerol => 1,2-Diacyl-sn-glycerol. Triacylglycerol + H2O <=> 1,2-Diacyl-sn-glycerol + Fatty acid (R02250, EC 3.1.1.3). Catalysed by bile salt-stimulated lipase: 103296156, 129151600, 129151601, 129151602, 129151603; patatin-like phospholipase domain-containing protein 3: 103298677, 114229874; pancreatic triacylglycerol lipase: PNLIP (103288584); pancreatic lipase-related protein 1: PNLIPRP1 (103288585); pancreatic lipase-related protein 2: 103288586; pancreatic lipase-related protein 3: PNLIPRP3 (103288669); gastric triacylglycerol lipase: 103296379; patatin-like phospholipase domain-containing protein 2: PNPLA2 (103302569); hepatic triacylglycerol lipase: LIPC (103287465); endothelial lipase: LIPG (103292126).
(2) 1,2-Diacyl-sn-glycerol => 1-Acylglycerol. 1,2-Diacyl-sn-glycerol + H2O <=> 1-Acylglycerol + Fatty acid (R02687, EC 3.1.1.3). Catalysed by bile salt-stimulated lipase: 103296156, 129151600, 129151601, 129151602, 129151603; patatin-like phospholipase domain-containing protein 3: 103298677, 114229874; pancreatic triacylglycerol lipase: PNLIP; pancreatic lipase-related protein 1: PNLIPRP1; pancreatic lipase-related protein 2: 103288586; pancreatic lipase-related protein 3: PNLIPRP3; gastric triacylglycerol lipase: 103296379; patatin-like phospholipase domain-containing protein 2: PNPLA2; hepatic triacylglycerol lipase: LIPC; endothelial lipase: LIPG.
(3) 1-Acylglycerol => Glycerol. 1-Acylglycerol + H2O <=> Glycerol + Fatty acid (R01351, EC 3.1.1.23). Catalysed by acylglycerol lipase: MGLL (103302354); abhydrolase domain-containing protein 16A: ABHD16A (103300469).

Further reactions
* Glycerol => sn-Glycerol 3-phosphate. ATP + Glycerol <=> ADP + sn-Glycerol 3-phosphate (R00847, EC 2.7.1.30). Catalysed by glycerol kinase: 103287857, GK2 (103287910), GK (103298419).
* 1-Acylglycerol => 1-Acyl-sn-glycerol 3-phosphate. ATP + 1-Acylglycerol <=> ADP + 1-Acyl-sn-glycerol 3-phosphate (R02757, EC 2.7.1.94). Catalysed by acylglycerol kinase: AGK (103294150).
* 1-Acylglycerol => 1,2-Diacyl-sn-glycerol. Acyl-CoA + 1-Acylglycerol <=> CoA + 1,2-Diacyl-sn-glycerol (R03755, EC 2.3.1.22). Catalysed by 2-acylglycerol O-acyltransferase 3: MOGAT3; 2-acylglycerol O-acyltransferase 2: 103286243, MOGAT2 (103293607); 2-acylglycerol O-acyltransferase 1: MOGAT1 (103289266); DGAT1/2-independent enzyme synthesizing storage lipids: TMEM68 (103287630).
* 1,2-Diacyl-sn-glycerol => Phosphatidate. ATP + 1,2-Diacyl-sn-glycerol <=> ADP + Phosphatidate (R02240, EC 2.7.1.107). Catalysed by diacylglycerol kinase (ATP): DGKD (103283208), DGKH (103289651), DGKZ (103290848), DGKE (103291663), DGKB (103292335), DGKA (103292403), DGKI (103294164), DGKG (103300669), DGKK (103301324), DGKQ (129147300).
* Digalactosyl-diacylglycerol => 1,2-Diacyl-3-beta-D-galactosyl-sn-glycerol. Digalactosyl-diacylglycerol + H2O <=> 1,2-Diacyl-3-beta-D-galactosyl-sn-glycerol + D-Galactose (R04470, EC 3.2.1.22). Catalysed by alpha-galactosidase: GLA (103299706).
* Triacylglycerol => Fatty acid + 1,2-Diacyl-sn-glycerol. Glycerol + Fatty acid <=> Triacylglycerol (R01350, EC 3.1.1.34). Catalysed by lipoprotein lipase: LPL (103299571).
* 1-Acylglycerol => 1,2-Diacyl-sn-glycerol. 2,3-Dehydroacyl-CoA + 1-Acylglycerol <=> CoA + 1,2-Diacyl-sn-glycerol (R03756, EC 2.3.1.22). Catalysed by 2-acylglycerol O-acyltransferase 3: MOGAT3; 2-acylglycerol O-acyltransferase 2: 103286243, MOGAT2; 2-acylglycerol O-acyltransferase 1: MOGAT1; DGAT1/2-independent enzyme synthesizing storage lipids: TMEM68.
* Glycerone => Glycerone phosphate. ATP + Glycerone <=> ADP + Glycerone phosphate (R01011, EC 2.7.1.29). Catalysed by triose/dihydroxyacetone kinase / FAD-AMP lyase (cyclizing): TKFC (103303334).
* Glycerol <=> D-Glyceraldehyde. Glycerol + NAD+ <=> D-Glyceraldehyde + NADH + H+ (R01036, EC 1.1.1.21). Catalysed by aldehyde reductase: 103294122, 103294172.
* D-Glyceraldehyde <=> D-Glycerate. D-Glyceraldehyde + NAD+ + H2O <=> D-Glycerate + NADH + H+ (R01752, EC 1.2.1.3). Catalysed by aldehyde dehydrogenase (NAD+): ALDH1B1 (103286412), ALDH2 (103287059), ALDH16A1 (103297631), ALDH3A2 (103299400), 129147175; aldehyde dehydrogenase family 9 member A1: ALDH9A1 (103296559); aldehyde dehydrogenase family 7 member A1: ALDH7A1 (103285942).
* D-Glycerate => 2-Phospho-D-glycerate. D-Glycerate + ATP <=> 2-Phospho-D-glycerate + ADP (R08572, EC 2.7.1.165). Catalysed by glycerate 2-kinase: GLYCTK (103299422).
* Glycerol <=> D-Glyceraldehyde. Glycerol + NADP+ <=> D-Glyceraldehyde + NADPH + H+ (R01041, EC 1.1.1.2, 1.1.1.21). Catalysed by alcohol dehydrogenase (NADP+): AKR1A1 (103294788); aldehyde reductase: 103294122, 103294172.

Modules complete in this genome
* Acylglycerol degradation (M00098)
* Triacylglycerol biosynthesis (M00089)
